One subsystem of AGORA2 Aeromonas media ARB13, a genome-scale metabolic model of Aeromonas media ARB13, version 2.01: 9 reactions and 11 genes.

- Fe2+ + Protoporphyrin => 2 H+ + Protoheme in the cytosol. Ferrochelatase, Cytosol, encoded by Aeromonas_media_ARB13__.RAST.CDS.3136.
- Farnesyl diphosphate + H2O + Protoheme => Heme O + Diphosphate in the cytosol. Heme O synthase (EC 2.5.1.-), encoded by Aeromonas_media_ARB13__.RAST.CDS.4298 or Aeromonas_media_ARB13__.RAST.CDS.4299 or Aeromonas_media_ARB13__.RAST.CDS.195.
- L-Glutamate 1-semialdehyde <=> 5-Amino-4-oxopentanoate in the cytosol. glutamate-1-semialdehyde aminotransferase (EC 5.4.3.8), encoded by Aeromonas_media_ARB13__.RAST.CDS.982 or Aeromonas_media_ARB13__.RAST.CDS.1222.
- 2 5-Amino-4-oxopentanoate => 2 H2O + H+ + Porphobilinogen in the cytosol. Porphobilinogen Synthase (EC 4.2.1.24), encoded by Aeromonas_media_ARB13__.RAST.CDS.3258.
- H2O + 4 Porphobilinogen => Hydroxymethylbilane + 4 Ammonium in the cytosol. Hydroxymethylbilane Synthase (EC 2.5.1.61, 4.3.1.8), encoded by Aeromonas_media_ARB13__.RAST.CDS.1986.
- Hydroxymethylbilane => H2O + Uroporphyrinogen III in the cytosol. Uroporphyrinogen-Iii Synthase (EC 4.2.1.75), encoded by Aeromonas_media_ARB13__.RAST.CDS.1987.
- 4 H+ + Uroporphyrinogen III => 4 CO2 + Coproporphyrinogen III in the cytosol. Uroporphyrinogen Decarboxylase (Uroporphyrinogen Iii) (EC 4.1.1.37), encoded by Aeromonas_media_ARB13__.RAST.CDS.92.
- Coproporphyrinogen III + 2 H+ + O2 => 2 CO2 + 2 H2O + Protoporphyrinogen IX in the cytosol. Coproporphyrinogen Oxidase (O2 Required) (EC 1.3.3.3), encoded by Aeromonas_media_ARB13__.RAST.CDS.3044.
- UroporphyrinogenI + 4 H+ => 4 CO2 + Coproporphyrinogen I in the cytosol. uroporphyrinogen decarboxylase (uroporphyrinogen I) (EC 4.1.1.37), encoded by Aeromonas_media_ARB13__.RAST.CDS.92.

Genes: Aeromonas_media_ARB13__.RAST.CDS.3044, Aeromonas_media_ARB13__.RAST.CDS.3136, Aeromonas_media_ARB13__.RAST.CDS.982, Aeromonas_media_ARB13__.RAST.CDS.1222, Aeromonas_media_ARB13__.RAST.CDS.4298, Aeromonas_media_ARB13__.RAST.CDS.4299, Aeromonas_media_ARB13__.RAST.CDS.195, Aeromonas_media_ARB13__.RAST.CDS.1986, Aeromonas_media_ARB13__.RAST.CDS.3258, Aeromonas_media_ARB13__.RAST.CDS.1987, Aeromonas_media_ARB13__.RAST.CDS.92

Subsystem: Heme synthesis